Organism: Mus musculus (translated from human by orthology)

Regulation collected from pathway and interaction resources:
[this gene product] acts on [this gene product] [HINT, iPTMnet; PMID 19841674, 25575657]
Signalling regulators without a cited paper, each activates [this gene product]: Stat5a, Stat5b [Wang]
Foxp3 (Forkhead box protein P3) induces transcription of [this gene product] [GEREDB, HTRIdb; PMID 18424697, 20554955]
Stat5a (Signal transducer and activator of transcription 5A) induces transcription of [this gene product] [KEGG, KEGG-MEDICUS, SIGNOR; PMID 15769897, 16146838]
Foxn3 (Forkhead box protein N3) represses transcription of [this gene product] [SIGNOR; PMID 24403608]
Transcription factors without a cited paper, each regulates transcription of [this gene product]: E2f4 [PAZAR, RegNetwork, TRED, DoRothEA confidence A]
Transcription factors without a cited paper, each induces transcription of [this gene product]: Stat5b [KEGG-MEDICUS]
Binding partners, no direction known: Ikbkg [InnateDB, Lit-BM-17; PMID 20098747]; Kitlg [KEGG]

Target: Pim2
Identifier: F6WGR1